MapMan bin: Enzyme classification > EC_4 lyases
Species: Micromonas commoda
Database: MapMan bin assignment (PLAZA 5.0)
Identifier: 50.4
Parent bin: Enzyme classification
Child terms with annotated genes: Enzyme classification > EC_4 lyases > EC_4.1 carbon-carbon lyase (1); Enzyme classification > EC_4 lyases > EC_4.2 carbon-oxygen lyase (4); Enzyme classification > EC_4 lyases > EC_4.4 carbon-sulfur lyase (4)

Enzyme classification > EC_4 lyases > EC_4.1 carbon-carbon lyase (1):
MCO01G665

Enzyme classification > EC_4 lyases > EC_4.2 carbon-oxygen lyase (4):
- MCO04G243
- MCO06G150
- MCO08G254
- MCO14G394

Enzyme classification > EC_4 lyases > EC_4.4 carbon-sulfur lyase (4):
- MCO12G466
- MCO07G290
- MCO06G038
- MCO13G064
